16S rRNA modification in Xylella fastidiosa 9a5c

Genome GCF_000006725.1 (Gammaproteobacteria); 11 of 16 orthologous groups present.

- RsmA, 16S rRNA A1518 and A1519 N6-dimethyltransferase RsmA/KsgA/DIM1 (COG0030; EC 2.1.1.182): XF_RS09310 (WP_031336483.1, 265 aa)
- RsmB, 16S rRNA C967 or C1407 C5-methylase, RsmB/RsmF family (COG0144; EC 2.1.1.176): XF_RS03980 (WP_042462989.1, 429 aa)
- RsmD, 16S rRNA G966 N2-methylase RsmD (COG0742; EC 2.1.1.171): XF_RS04195 (WP_010893498.1, 208 aa)
- RsmE, 16S rRNA U1498 N3-methylase RsmE (COG1385; EC 2.1.1.193): XF_RS00815 (WP_010892733.1, 244 aa)
- RsmG, 16S rRNA G527 N7-methylase RsmG (COG0357; EC 2.1.1.170): XF_RS08390 (WP_010894397.1, 212 aa)
- RmsH, 16S rRNA C1402 N4-methylase RsmH (COG0275; EC 2.1.1.199): XF_RS03355 (WP_023906982.1, 328 aa)
- RsmI, 16S rRNA C1402 (ribose-2'-O) methylase RsmI (COG0313; EC 2.1.1.198): XF_RS02315 (WP_010893078.1, 273 aa)
- RimM, 16S rRNA maturation factor RimM (COG0806): XF_RS00450 (WP_010892654.1, 170 aa)
- RsuA, 16S rRNA U516 or 23S rRNA U2605 pseudouridylate synthase RsuA (COG1187; EC 5.4.99.19): XF_RS05105 (WP_010893710.1, 236 aa), XF_RS10620 (WP_010894897.1, 476 aa)
- YbeY, 16S rRNA maturation RNase YbeY (COG0319): XF_RS03865 (WP_010893423.1, 161 aa)
- RlmE, 16S rRNA U1369 methylase RlmE/FtsJ (COG0293): XF_RS00390 (WP_004085554.1, 213 aa)
Not found in this genome: RsmC (COG2813), IMP4 (COG2136), Nop10 (COG2260), Tsr3 (COG2042), GAR1 (COG3277)
